# RNA processing > organelle machinery > RNA modification > C-to-U RNA editing > PPR-type RNA editing factor activities > RNA editing factor (OTP81)

Organism: Citrus clementina
Source: MapMan bin assignment (PLAZA 5.0)

Genes assigned to this bin (2):
- LOC18035976 (putative pentatricopeptide repeat-containing protein At3g15930)
- LOC18039621 (pentatricopeptide repeat-containing protein At2g29760, chloroplastic)

Identifier: 16.11.3.3.4.48
Parent bin: RNA processing > organelle machinery > RNA modification > C-to-U RNA editing > PPR-type RNA editing factor activities
